MapMan bin: Protein biosynthesis > ribosome biogenesis > large ribosomal subunit (LSU) > LSU processome > pre-60S ribosomal subunit nuclear assembly > ARPF2-ARRS1 assembly complex
Species: Trochodendron aralioides
Database: MapMan bin assignment (PLAZA 5.0)
Identifier: 17.1.2.2.1.11
Parent bin: Protein biosynthesis > ribosome biogenesis > large ribosomal subunit (LSU) > LSU processome > pre-60S ribosomal subunit nuclear assembly
Child terms with annotated genes: Protein biosynthesis > ribosome biogenesis > large ribosomal subunit (LSU) > LSU processome > pre-60S ribosomal subunit nuclear assembly > ARPF2-ARRS1 assembly complex > component ARPF2 (1); Protein biosynthesis > ribosome biogenesis > large ribosomal subunit (LSU) > LSU processome > pre-60S ribosomal subunit nuclear assembly > ARPF2-ARRS1 assembly complex > component ARRS1 (3)

Protein biosynthesis > ribosome biogenesis > large ribosomal subunit (LSU) > LSU processome > pre-60S ribosomal subunit nuclear assembly > ARPF2-ARRS1 assembly complex > component ARPF2 (1):
- TAR371G0749

Protein biosynthesis > ribosome biogenesis > large ribosomal subunit (LSU) > LSU processome > pre-60S ribosomal subunit nuclear assembly > ARPF2-ARRS1 assembly complex > component ARRS1 (3):
TAR383G1033 TAR625G0545 TAR626G0974
